Pathway: Tropane, piperidine and pyridine alkaloid biosynthesis - Asaia platycodi JCM 25414
KEGG pathway aply00960
Organism: Asaia platycodi JCM 25414
Projected from a reference pathway through KEGG orthologs, so not all of it need apply to this organism.
Only part of this genome's gene assignments is listed here.
Class: Metabolism > Biosynthesis of other secondary metabolites

[Reactions]
L-Phenylalanine <=> Phenylpyruvate. L-Phenylalanine + 2-Oxoglutarate <=> Phenylpyruvate + L-Glutamate (R00694, EC 2.6.1.9). Catalysed by histidinol-phosphate aminotransferase: hisC (JCM25414A_28160).
